AGORA2 Lysinibacillus sphaericus 2362: NAD metabolism
Organism: Lysinibacillus sphaericus 2362
15 reactions and 16 genes.
Reactions are grouped by the subsystem they have in other AGORA2 strains.

- L-aspartate + Water + O2 => Hydrogen peroxide + Ammonium + Oxaloacetate in the cytoplasm. L-aspartate oxidase (EC 1.4.3.16), encoded by Lysinibacillus_sphaericus_2362__.RAST.CDS.2990.
- L-aspartate + Fumarate => proton + Iminoaspartate + Succinate in the cytoplasm. L-aspartate oxidase (EC 1.4.3.16), no gene assigned.
- Dihydroxyacetone phosphate + Iminoaspartate => 2 Water + hydrogenphosphate + quinolinate(2-) in the cytoplasm. quinolinate synthase (EC 4.1.99.-), encoded by Lysinibacillus_sphaericus_2362__.RAST.CDS.2992.
- 2 proton + 5-Phospho-alpha-D-ribose 1-diphosphate + quinolinate(2-) => Carbon dioxide + Nicotinate D-ribonucleotide + Diphosphate in the cytoplasm. Nicotinate-Nucleotide Diphosphorylase (Carboxylating) (EC 2.4.2.19), encoded by Lysinibacillus_sphaericus_2362__.RAST.CDS.2991.
- ATP + proton + Nicotinate D-ribonucleotide => Deamino-NAD+ + Diphosphate in the cytoplasm. Nicotinate-Nucleotide Adenylyltransferase (EC 2.7.7.1, 2.7.7.18), encoded by Lysinibacillus_sphaericus_2362__.RAST.CDS.4182 or Lysinibacillus_sphaericus_2362__.RAST.CDS.2564.
- ATP + Deamino-NAD+ + Ammonium => AMP + proton + Nicotinamide adenine dinucleotide + Diphosphate in the cytoplasm. NAD synthase (nh3) (EC 6.3.1.5, 6.3.5.1), encoded by Lysinibacillus_sphaericus_2362__.RAST.CDS.3421.
- 5,6-Dimethylbenzimidazole + Nicotinate D-ribonucleotide => N1-(5-Phospho-alpha-D-ribosyl)-5,6-dimethylbenzimidazole + proton + Nicotinate in the cytoplasm. Nicotinate-nucleotide dimethylbenzimidazole phosphoribosyltransferase (EC 2.4.2.21), encoded by Lysinibacillus_sphaericus_2362__.RAST.CDS.402.
- proton + Nicotinate + 5-Phospho-alpha-D-ribose 1-diphosphate => Nicotinate D-ribonucleotide + Diphosphate in the cytoplasm. NAPRTase (EC 2.4.2.11), encoded by Lysinibacillus_sphaericus_2362__.RAST.CDS.4181 or Lysinibacillus_sphaericus_2362__.RAST.CDS.3422.
- Water + Nicotinate D-ribonucleotide => Nicotinate D-ribonucleoside + hydrogenphosphate in the cytoplasm. Nicotinate D-Ribonucleotide Phosphohydrolase (EC 3.1.3.-, 3.1.3.5), encoded by Lysinibacillus_sphaericus_2362__.RAST.CDS.1759 or Lysinibacillus_sphaericus_2362__.RAST.CDS.722.
- proton + Nicotinate + alpha-D-Ribose 1-phosphate <=> Nicotinate D-ribonucleoside + hydrogenphosphate in the cytoplasm. nucleotide phosphatase (EC 2.4.2.1), encoded by Lysinibacillus_sphaericus_2362__.RAST.CDS.1457 or Lysinibacillus_sphaericus_2362__.RAST.CDS.498 or Lysinibacillus_sphaericus_2362__.RAST.CDS.1295.
- L-aspartate + O2 => Hydrogen peroxide + proton + Iminoaspartate in the cytoplasm. L-aspartate oxidase (EC 1.4.3.16), encoded by Lysinibacillus_sphaericus_2362__.RAST.CDS.2990.
- ATP + Nicotinamide adenine dinucleotide => ADP + proton + Nicotinamide adenine dinucleotide phosphate in the cytoplasm. NAD Kinase (EC 2.7.1.23), encoded by Lysinibacillus_sphaericus_2362__.RAST.CDS.4681.
- dTTP + Nicotinamide adenine dinucleotide => dTDP + proton + Nicotinamide adenine dinucleotide phosphate in the cytoplasm. NAD kinase (dTTP) (EC 2.7.1.23), encoded by Lysinibacillus_sphaericus_2362__.RAST.CDS.4681.
- hydrogenphosphate + N-Ribosylnicotinamide <=> proton + Nicotinamide + alpha-D-Ribose 1-phosphate in the cytoplasm. Purine-Nucleoside Phosphorylase (EC 2.4.2.-, 2.4.2.1), encoded by Lysinibacillus_sphaericus_2362__.RAST.CDS.498 or Lysinibacillus_sphaericus_2362__.RAST.CDS.1295 or Lysinibacillus_sphaericus_2362__.RAST.CDS.1457.
- Water + Nicotinamide => Nicotinate + Ammonium in the cytoplasm. nicotinamidase (EC 3.5.1.19), encoded by Lysinibacillus_sphaericus_2362__.RAST.CDS.4180.